Clostridium botulinum CDC_67071

Carbohydrate-active enzymes of this genome, by CAZy family (locus or protein name [GenBank protein]).
Taxonomy ID: 1491
Lineage: cellular organisms; Bacteria; Bacillati; Bacillota; Clostridia; Eubacteriales; Clostridiaceae; Clostridium; group; Clostridium botulinum
Glycoside Hydrolases (GH) in 25 proteins; GlycosylTransferases (GT) in 40 proteins; Carbohydrate Esterases (CE) in 7 proteins; Carbohydrate-Binding Modules (CBM) in 10 proteins

GH1 (1): NPD7_1866 [APF26009.1]
GH4 (4): NPD7_2827 (MalH) [APF27664.1]; NPD7_2815 (MalH) [APF26284.1]; NPD7_3475 [APF28524.1]; NPD7_2838 (PagL) [APF26728.1]
GH13 (2): NPD7_1026 (TreC) [APF25376.1]; NPD7_1424 [APF26591.1]
GH14+CBM20 (1): NPD7_1857 (SpoII) [APF26996.1]
GH18 (2): NPD7_248 [APF25589.1]; NPD7_2357 [APF27276.1]
GH18+CBM12 (1): NPD7_2001 [APF28211.1]
GH18+CBM5+CBM5 (1): NPD7_1973 [APF27458.1]
GH23 (2): NPD7_3575 [APF26932.1]; NPD7_59 [APF26737.1]
GH73 (2): NPD7_3773 [APF26537.1]; NPD7_1314 [APF28119.1]
GH113 (1): NPD7_1748 [APF25820.1]
GH170 (2): NPD7_1688 [APF26912.1]; NPD7_3481 [APF27830.1]
GHnc (3): NPD7_302 [APF26614.1]; NPD7_1634 [APF26762.1]; NPD7_3775 [APF28756.1]
GT1 (1): NPD7_970 [APF27280.1]
GT2 (15): NPD7_356 [APF25934.1]; NPD7_2007 [APF25900.1]; NPD7_691 [APF25697.1]; NPD7_538 [APF28148.1]; NPD7_3769 [APF27789.1]; NPD7_1206 [APF27053.1]; NPD7_396 [APF27343.1]; NPD7_471 [APF28156.1]; NPD7_3750 [APF27553.1]; NPD7_360 [APF26891.1]; NPD7_367 [APF27170.1]; NPD7_383 [APF28900.1]; NPD7_357 [APF26707.1]; NPD7_2805 [APF27494.1]; NPD7_1750 [APF27750.1]
GT4 (10): NPD7_3008 [APF27569.1]; NPD7_3212 [APF26476.1]; NPD7_401 [APF28137.1]; NPD7_3781 [APF26701.1]; NPD7_3785 [APF25583.1]; NPD7_3787 [APF25667.1]; NPD7_1373 [APF26833.1]; NPD7_3003 [APF26203.1]; NPD7_395 [APF28786.1]; NPD7_3783 [APF27156.1]
GT4+GT2 (1): NPD7_2003 [APF26708.1]
GT26 (1): NPD7_3791 [APF27414.1]
GT28 (2): NPD7_324 (MurG) [APF25893.1]; NPD7_2990 [APF27197.1]
GT51 (1): NPD7_3801 [APF28149.1]
GT84+GH189+GH94 (1): NPD7_3514 [APF28062.1]
GT119 (3): NPD7_1571 (FtsW) [APF28683.1]; NPD7_75 (MrdB) [APF28767.1]; NPD7_3443 [APF28744.1]
GT121 (1): NPD7_3786 [APF25967.1]
GTnc (3): NPD7_397 [APF27881.1]; NPD7_381 [APF25439.1]; NPD7_3505 [APF27310.1]
CE4 (6): NPD7_2890 [APF28821.1]; NPD7_3792 (PdaA) [APF25545.1]; NPD7_280 [APF28014.1]; NPD7_307 [APF27268.1]; NPD7_3711 (PdaB) [APF25461.1]; NPD7_2750 [APF26667.1]
CE9 (1): NPD7_246 (NagA) [APF26018.1]
CBM12 (1): NPD7_1057 [APF27962.1]
CBM13+CBM13 (1): NPD7_3970 (Ha33) [APF25209.1]
CBM50 (3): NPD7_1652 [APF26431.1]; NPD7_2999 [APF27578.1]; NPD7_1329 (SafA) [APF28699.1]
CBM50+CBM50 (1): NPD7_1718 [APF28165.1]
CBM50+CBM50+GH18 (1): NPD7_1844 [APF25540.1]